ecModel_batch (Yeast-Species-GEMs, ec_Zygosaccharomyces_rouxii_GEM): Butanoate metabolism
Organism: Zygosaccharomyces rouxii
15 reactions and 9 genes.

1. 2-aceto-2-hydroxybutanoate synthase, EC 2.2.1.6
   2-oxobutanoate + H+ + pyruvate -> (S)-2-acetyl-2-hydroxybutanoate + CO2  (mitochondrion)
   Genes: (C5E4D3_ZYGRC and C5E1C9_ZYGRC) or C5E1C9_ZYGRC

2. acetolactate synthase, EC 2.2.1.6
   H+ + 2 pyruvate -> 2-acetyllactic acid + CO2  (mitochondrion)
   Genes: (C5E4D3_ZYGRC and C5E1C9_ZYGRC) or C5E1C9_ZYGRC

3. (R,R)-butanediol dehydrogenase, EC 1.1.1.4
   (R,R)-2,3-butanediol + NAD -> (R)-acetoin + H+ + NADH  (cytoplasm)
   Genes: C5DSI6_ZYGRC

4. (R,R)-butanediol dehydrogenase (reversible), EC 1.1.1.4
   (R)-acetoin + H+ + NADH -> (R,R)-2,3-butanediol + NAD  (cytoplasm)
   Genes: C5DSI6_ZYGRC

5. 4-aminobutyrate transaminase, EC 2.6.1.19
   2-oxoglutarate + gamma-aminobutyrate -> L-glutamate + succinic semialdehyde  (cytoplasm)
   Genes: C5DNW2_ZYGRC

6. glutamate decarboxylase (No1)
   H+ + L-glutamate + 3.6075e-05 prot_C5DYG4 -> CO2 + gamma-aminobutyrate  (cytoplasm)
   Genes: C5DYG4_ZYGRC

7. succinate-semialdehyde dehydrogenase (NADP) (arm)
   H2O + NADP(+) + succinic semialdehyde -> pmet_r_1023  (cytoplasm)
   Genes: ZYRO0G08932g [C5E016_ZYGRC] or C5DPN0_ZYGRC

8. succinate-semialdehyde dehydrogenase (NADP) (No1)
   pmet_r_1023 + 1.5783e-06 prot_C5E016 -> 2 H+ + NADPH + succinate  (cytoplasm)
   Genes: ZYRO0G08932g [C5E016_ZYGRC]

9. succinate-semialdehyde dehydrogenase (NADP) (No2)
   pmet_r_1023 + 1.5783e-06 prot_C5DPN0 -> 2 H+ + NADPH + succinate  (cytoplasm)
   Genes: C5DPN0_ZYGRC

10. acetyl-CoA C-acetyltransferase, EC 2.3.1.9
   2 acetyl-CoA -> acetoacetyl-CoA + CoA  (cytoplasm)
   Genes: C5DPE5_ZYGRC

11. acetyl-CoA C-acetyltransferase (reversible), EC 2.3.1.9
   acetoacetyl-CoA + CoA -> 2 acetyl-CoA  (cytoplasm)
   Genes: C5DPE5_ZYGRC

12. hydroxymethylglutaryl CoA synthase (No1)
   acetoacetyl-CoA + acetyl-CoA + H2O + 0.0041646 prot_C5DP64 -> 3-hydroxy-3-methylglutaryl-CoA + CoA + H+  (cytoplasm)
   Genes: C5DP64_ZYGRC

13. acetyl-CoA C-acetyltransferase, EC 2.3.1.9
   2 acetyl-CoA -> acetoacetyl-CoA + CoA  (mitochondrion)
   Genes: C5DPE5_ZYGRC

14. acetyl-CoA C-acetyltransferase (reversible), EC 2.3.1.9
   acetoacetyl-CoA + CoA -> 2 acetyl-CoA  (mitochondrion)
   Genes: C5DPE5_ZYGRC

15. hydroxymethylglutaryl CoA synthase (No1)
   acetoacetyl-CoA [mitochondrion] + acetyl-CoA [mitochondrion] + H2O [mitochondrion] + 0.0041646 prot_C5DP64 [cytoplasm] -> 3-hydroxy-3-methylglutaryl-CoA [mitochondrion] + CoA [mitochondrion] + H+ [mitochondrion]
   Genes: C5DP64_ZYGRC